Organism: Homo sapiens

Predicted complexes listed under this subunit:
[this subunit], ZNF532 [hu.MAP3]
[this subunit], ZNF532, MTRF1L [hu.MAP3]
[this subunit], ZNF532, MTRF1L, HEMK1 [hu.MAP3]

Subunit: TTC4